L-arginine biosynthesis in Agromyces albus

Class: Amino-acid biosynthesis. Proteins placed by automatic annotation (unreviewed entries).

Sub-pathway: N(2)-acetyl-L-ornithine from L-glutamate
Step 1 of 4: amino-acid N-acetyltransferase (EC 2.3.1.1); glutamate N-acetyltransferase (EC 2.3.1.35). Genes: argJ (ESP51_18000, A0A4V1QWU6)
  L-glutamate + acetyl-CoA = N-acetyl-L-glutamate + CoA + H(+) [RHEA:24292]
  N(2)-acetyl-L-ornithine + L-glutamate = N-acetyl-L-glutamate + L-ornithine [RHEA:15349]
Step 2 of 4: acetylglutamate kinase (EC 2.7.2.8). Genes: argB (ESP51_17995, A0A4Q2KPU7)
  N-acetyl-L-glutamate + ATP = N-acetyl-L-glutamyl 5-phosphate + ADP [RHEA:14629]
Step 3 of 4: N-acetyl-gamma-glutamyl-phosphate reductase (EC 1.2.1.38). Genes: argC (ESP51_18005, A0A4Q2KRY7)
  N-acetyl-L-glutamate 5-semialdehyde + phosphate + NADP(+) = N-acetyl-L-glutamyl 5-phosphate + NADPH + H(+) [RHEA:21588]

Sub-pathway: carbamoyl phosphate from bicarbonate
Step 1 of 1: carbamoyl-phosphate synthase (glutamine-hydrolyzing) (EC 6.3.5.5). Genes: carA (ESP51_11595, A0A4V1QXG9)
  hydrogencarbonate + L-glutamine + 2 ATP + H2O = carbamoyl phosphate + L-glutamate + 2 ADP + phosphate + 2 H(+) [RHEA:18633]
  L-glutamine + H2O = L-glutamate + NH4(+) [RHEA:15889]
Step 1 of 1: carbamoyl-phosphate synthase (glutamine-hydrolyzing) (EC 6.3.5.5); carbamoyl-phosphate synthase (ammonia) (EC 6.3.4.16). Genes: carB (ESP51_11590, A0A4Q2KVF6)
  hydrogencarbonate + L-glutamine + 2 ATP + H2O = carbamoyl phosphate + L-glutamate + 2 ADP + phosphate + 2 H(+) [RHEA:18633]
  hydrogencarbonate + NH4(+) + 2 ATP = carbamoyl phosphate + 2 ADP + phosphate + 2 H(+) [RHEA:18029]

Sub-pathway: L-arginine from L-ornithine and carbamoyl phosphate
Step 2 of 3: argininosuccinate synthase (EC 6.3.4.5). Genes: argG (ESP51_17890, A0A4Q2KUH2)
  L-citrulline + L-aspartate + ATP = 2-(N(omega)-L-arginino)succinate + AMP + diphosphate + H(+) [RHEA:10932]
Step 3 of 3: argininosuccinate lyase (EC 4.3.2.1). Genes: argH (ESP51_17980, A0A4Q2KUD6)
  2-(N(omega)-L-arginino)succinate = fumarate + L-arginine [RHEA:24020]
